AGORA2 Lachnospiraceae nov ERR1022380, a genome-scale metabolic model of Lachnospiraceae nov ERR1022380: subsystems with one or two reactions
Reactions are grouped by the subsystem they have in other AGORA2 strains.

Carbon fixation pathways in prokaryotes
1. 3-Hydroxypropionyl-CoA hydro-lyase
   3-hydroxypropanoyl-CoA(4-) ⇌ Water + acryloyl-CoA(4-)  (cytoplasm)
   Genes: ERR1022380.contigs.RAST.CDS.260 or ERR1022380.contigs.RAST.CDS.4050 or ERR1022380.contigs.RAST.CDS.4465 or ERR1022380.contigs.RAST.CDS.2904

Aminobenzoate degradation
1. 4-Nitrophenyl phosphate phosphohydrolase, EC 3.1.3.1, 3.1.3.2, 3.1.3.41
   4-nitrophenyl phosphate(2-) + Water → proton + hydrogenphosphate + 4-Hydroxynitrobenzene, p-Nitrophenol  (cytoplasm)
   Genes: ERR1022380.contigs.RAST.CDS.3744
2. Acylamide aminohydrolase, EC 3.5.1.4
   Benzamide + Water → benzoate + Ammonium  (cytoplasm)
   Genes: ERR1022380.contigs.RAST.CDS.2041 or ERR1022380.contigs.RAST.CDS.172 or ERR1022380.contigs.RAST.CDS.4037

Methane metabolism
1. 6-phospho-3-hexuloisomerase, EC 5.3.1.27
   D-arabino-6-Phospho-hex-3-ulose ⇌ D-Fructose 6-phosphate  (cytoplasm)
   Genes: ERR1022380.contigs.RAST.CDS.3163

Respiration
1. ATP synthase (four protons for one ATP), EC 3.6.3.14
   ADP [cytoplasm] + 4 proton [extracellular] + hydrogenphosphate [cytoplasm] → ATP [cytoplasm] + Water [cytoplasm] + 3 proton [cytoplasm]
   Genes: unknown gene and ERR1022380.contigs.RAST.CDS.1017 and unknown gene and (ERR1022380.contigs.RAST.CDS.1016 or ERR1022380.contigs.RAST.CDS.400) and ERR1022380.contigs.RAST.CDS.1020 and unknown gene and ERR1022380.contigs.RAST.CDS.1018 and ERR1022380.contigs.RAST.CDS.1019 and unknown gene
2. cytochrome oxidase bd (ubiquinol-8: 2 protons), EC 1.10.3.14
   2 proton [cytoplasm] + 0.5 O2 [cytoplasm] + Ubiquinol-8 [cytoplasm] → Water [cytoplasm] + 2 proton [extracellular] + Ubiquinone-8 [cytoplasm]
   Genes: unknown genes and ERR1022380.contigs.RAST.CDS.4576 and unknown gene and ERR1022380.contigs.RAST.CDS.4577

Nucleotide sugar metabolism
1. Glucose-1-Phosphate Thymidylyltransferase, EC 2.7.7.24
   dTTP + D-Glucose 1-phosphate + proton → dTDP-glucose(2-) + Diphosphate  (cytoplasm)
   Genes: ERR1022380.contigs.RAST.CDS.2287
2. DTDPglucose 4, 6-Dehydratase, EC 4.2.1.46
   dTDP-glucose(2-) → dTDP-4-dehydro-6-deoxy-alpha-D-glucose(2-) + Water  (cytoplasm)
   Genes: ERR1022380.contigs.RAST.CDS.650 or ERR1022380.contigs.RAST.CDS.2286

tRNA Charging
1. Glutamyl-tRNA synthetase, EC 6.1.1.17
   ATP + L-glutamate + tRNA (Glu) → AMP + L-Glutamyl-tRNA(Glu) + Diphosphate  (cytoplasm)
   Genes: ERR1022380.contigs.RAST.CDS.1729

Miscellaneous
1. Carboxylic Acid Dissociation, EC 4.2.1.1
   Carbon dioxide + Water ⇌ proton + Bicarbonate  (cytoplasm)
   Genes: ERR1022380.contigs.RAST.CDS.553

Squalene and cholesterol synthesis
1. Isopentenyl-Diphosphate D-Isomerase, EC 5.3.3.2
   Isopentenyl diphosphate ⇌ Dimethylallyl diphosphate  (cytoplasm)
   Genes: ERR1022380.contigs.RAST.CDS.3463

Benzoate degradation
1. muconate cycloisomerase, EC 5.5.1.1
   cis,cis-Muconate + proton ⇌ mucolactone  (cytoplasm)
   Genes: ERR1022380.contigs.RAST.CDS.453

Naphthalene degradation
1. Spore photoproduct lyase (EC 4.1.99.-)
   2-Methylnaphthalene + Fumarate → Naphthyl-2-methyl-succinic acid  (cytoplasm)
   Genes: ERR1022380.contigs.RAST.CDS.2329
2. Acetyl-CoA:acetoacetyl-CoA transferase, alpha subunit (EC 2.8.3.8), EC 2.8.3.-
   Naphthyl-2-methyl-succinic acid + Succinyl-CoA ⇌ Naphthyl-2-methyl-succinyl-CoA + Succinate  (cytoplasm)
   Genes: unknown gene and ERR1022380.contigs.RAST.CDS.1066

Unassigned
1. Oxaloacetate Decarboxylase, EC 1.1.1.38, 1.1.1.40, 4.1.1.-, 4.1.1.3
   proton + Oxaloacetate → Carbon dioxide + Pyruvate  (cytoplasm)
   Genes: ERR1022380.contigs.RAST.CDS.3125 or ERR1022380.contigs.RAST.CDS.3262 or ERR1022380.contigs.RAST.CDS.3263 or ERR1022380.contigs.RAST.CDS.3124 or ERR1022380.contigs.RAST.CDS.2789
2. ATP:(R)-Glycerate 3-Phosphotransferase Ec:2.7.1.31
   ATP + D-glycerate → 3-Phospho-D-glycerate + ADP + proton  (cytoplasm)
   Genes: ERR1022380.contigs.RAST.CDS.3135 or ERR1022380.contigs.RAST.CDS.2854

Oxidative phosphorylation
1. Inorganic Diphosphatase, EC 3.6.1.1
   Water + Diphosphate → proton + 2 hydrogenphosphate  (cytoplasm)
   Genes: ERR1022380.contigs.RAST.CDS.1209

Plant polysaccharide degradation
1. raffinose hydrolyzing enzyme, EC 3.2.1.26
   Water + Raffinose → D-Fructose + Melibiose  (cytoplasm)
   Genes: ERR1022380.contigs.RAST.CDS.475

Biosynthesis of siderophore group nonribosomal peptides
1. Isochorismate pyruvate-lyase (salicylate-forming), EC 4.1.99.-
   Isochorismate → Pyruvate + Salicylic acid, o-Hydroxybenzoic acid  (cytoplasm)
   Genes: ERR1022380.contigs.RAST.CDS.2329

Selenoamino acid metabolism
1. Selenophosphate Synthase, EC 2.7.9.3
   ATP + Water + Selenide → AMP + hydrogenphosphate + Selenophosphate  (cytoplasm)
   Genes: ERR1022380.contigs.RAST.CDS.181

ROS detoxification
1. hydrogen peroxide reductase (thioredoxin), EC 1.11.1.7
   Hydrogen peroxide + Reduced thioredoxin → 2 Water + Oxidized thioredoxin  (cytoplasm)
   Genes: ERR1022380.contigs.RAST.CDS.103 or ERR1022380.contigs.RAST.CDS.2210 or ERR1022380.contigs.RAST.CDS.2872

Sulfur metabolism
1. Thioredoxin reductase (EC 1.8.1.9)
   proton + Nicotinamide adenine dinucleotide phosphate - reduced + Oxidized thioredoxin ⇌ Nicotinamide adenine dinucleotide phosphate + Reduced thioredoxin  (cytoplasm)
   Genes: ERR1022380.contigs.RAST.CDS.215 or ERR1022380.contigs.RAST.CDS.4240 or ERR1022380.contigs.RAST.CDS.2211